Glycerophospholipid metabolism - Exiguobacterium alkaliphilum
KEGG pathway eap00564
Organism: Exiguobacterium alkaliphilum (Prokaryotes > Bacteria > Bacilli > Exiguobacterium)
Genes are placed on KEGG's reference pathway by orthology. The organism may not use every step.
Class: Metabolism > Lipid metabolism

[Phosphatidylethanolamine (PE) biosynthesis, PA => PS => PE (module M00093, complete in this genome)]
(1) Phosphatidate => CDP-diacylglycerol. CTP + Phosphatidate <=> Diphosphate + CDP-diacylglycerol (R01799, EC 2.7.7.41). Catalysed by phosphatidate cytidylyltransferase: KB235_10690.
(2) CDP-diacylglycerol => Phosphatidylserine. CDP-diacylglycerol + L-Serine <=> CMP + Phosphatidylserine (R01800, EC 2.7.8.8). Catalysed by CDP-diacylglycerol---serine O-phosphatidyltransferase: pssA (KB235_12885).
(3) Phosphatidylserine => Phosphatidylethanolamine. Phosphatidylserine <=> Phosphatidylethanolamine + CO2 (R02055, EC 4.1.1.65). Catalysed by phosphatidylserine decarboxylase: KB235_12790.

[Further reactions]
  1,2-Diacyl-sn-glycerol => Phosphatidate. ATP + 1,2-Diacyl-sn-glycerol <=> ADP + Phosphatidate (R02240, EC 2.7.1.107). Catalysed by diacylglycerol kinase (ATP): KB235_05595.
  sn-Glycero-3-phosphocholine => sn-Glycerol 3-phosphate + Choline. sn-Glycero-3-phosphocholine + H2O <=> Choline + sn-Glycerol 3-phosphate (R01030, EC 3.1.4.46). Catalysed by glycerophosphoryl diester phosphodiesterase: KB235_08880, KB235_04160.
  sn-Glycerol 3-phosphate <=> Glycerone phosphate. sn-Glycerol 3-phosphate + NAD+ <=> Glycerone phosphate + NADH + H+ (R00842, EC 1.1.1.94). Catalysed by glycerol-3-phosphate dehydrogenase (NAD(P)+): KB235_10475.
  1-Acyl-sn-glycerol 3-phosphate => Phosphatidate. Phosphatidate + CoA <=> 1-Acyl-sn-glycerol 3-phosphate + Acyl-CoA (R02241, EC 2.3.1.51). Catalysed by 1-acyl-sn-glycerol-3-phosphate acyltransferase: KB235_13665, KB235_10490.
  sn-Glycerol 1-phosphate => Heptaprenylglyceryl phosphate. sn-Glycerol 1-phosphate + all-trans-Heptaprenyl diphosphate <=> Heptaprenylglyceryl phosphate + Diphosphate (R12699, EC 2.5.1.-). Catalysed by heptaprenylglyceryl phosphate synthase: KB235_14295.
  Heptaprenylglycerol => Diacetylheptaprenylglycerol. Heptaprenylglycerol + 2 Acetyl-CoA <=> Diacetylheptaprenylglycerol + 2 CoA (R12701, EC 2.3.1.-). Catalysed by heptaprenylglycerol acetyltransferase: KB235_06155.
  sn-Glycerol 3-phosphate <=> Glycerone phosphate. sn-Glycerol 3-phosphate + NADP+ <=> Glycerone phosphate + NADPH + H+ (R00844, EC 1.1.1.94). Catalysed by glycerol-3-phosphate dehydrogenase (NAD(P)+): KB235_10475.
  sn-Glycerol 3-phosphate <=> Glycerone phosphate. sn-Glycerol 3-phosphate + FAD <=> Glycerone phosphate + FADH2 (R00848, EC 1.1.5.3). Catalysed by glycerol-3-phosphate dehydrogenase: KB235_03775.
  sn-Glycerol 3-phosphate => 1-Acyl-sn-glycerol 3-phosphate. Acyl phosphate + sn-Glycerol 3-phosphate <=> 1-Acyl-sn-glycerol 3-phosphate + Orthophosphate (R12241, EC 2.3.1.275). Catalysed by acyl phosphate:glycerol-3-phosphate acyltransferase: plsY (KB235_08505).
  sn-Glycero-3-phosphoethanolamine => Ethanolamine + sn-Glycerol 3-phosphate. sn-Glycero-3-phosphoethanolamine + H2O <=> Ethanolamine + sn-Glycerol 3-phosphate (R01470, EC 3.1.4.46). Catalysed by glycerophosphoryl diester phosphodiesterase: KB235_08880, KB235_04160.
  CDP-diacylglycerol => Phosphatidylglycerophosphate. CDP-diacylglycerol + sn-Glycerol 3-phosphate <=> CMP + Phosphatidylglycerophosphate (R01801, EC 2.7.8.5). Catalysed by CDP-diacylglycerol---glycerol-3-phosphate 3-phosphatidyltransferase: pgsA (KB235_08285).
  Phosphatidylglycerol => Cardiolipin. 2 Phosphatidylglycerol <=> Cardiolipin + Glycerol (R07390, EC 2.7.8.-). Catalysed by cardiolipin synthase A/B: cls (KB235_11700), cls (KB235_09125), cls (KB235_09765), cls (KB235_03605).

[Modules complete in this genome]
  Phosphatidylethanolamine (PE) biosynthesis, PA => PS => PE (M00093)
